Galactose metabolism in Gordonia polyisoprenivorans VH2

Class: Carbohydrate metabolism. Proteins placed by automatic annotation (unreviewed entries).

Member: UDP-glucose--hexose-1-phosphate uridylyltransferase (EC 2.7.7.12). Genes: galT (GPOL_c32440, H6MXE0)
  alpha-D-galactose 1-phosphate + UDP-alpha-D-glucose = alpha-D-glucose 1-phosphate + UDP-alpha-D-galactose [RHEA:13989]
Member: UDP-glucose 4-epimerase (EC 5.1.3.2). Genes: galE (GPOL_c07880, H6MXT5)
  UDP-alpha-D-glucose = UDP-alpha-D-galactose [RHEA:22168]
